Organism: Lonicera japonica
Source: MapMan bin assignment (PLAZA 5.0)

Genes assigned to this bin (1):
- Lj2C1190T13

MapMan bin: Protein modification > glycosylation > N-linked glycosylation > dolichol-phosphate-linked oligosaccharide precursor assembly > alpha-1,3-mannosyltransferase (ALG3)
Identifier: 18.1.1.4.7
Parent bin: Protein modification > glycosylation > N-linked glycosylation > dolichol-phosphate-linked oligosaccharide precursor assembly
